Proline biosynthesis in Leminorella richardii NCTC12151

Genome GCF_900478135.1 (Gammaproteobacteria); 3 of 4 orthologous groups present.

- ProB, Glutamate 5-kinase (COG0263; EC 2.7.2.11): DQM29_RS11660 (WP_111740850.1, 367 aa)
- ProA, Gamma-glutamyl phosphate reductase (COG0014; EC 1.2.1.41): DQM29_RS11655 (WP_170126524.1, 416 aa)
- ProC, Pyrroline-5-carboxylate reductase (COG0345; EC 1.5.1.2): DQM29_RS02555 (WP_111739164.1, 271 aa)
Not found in this genome: OCDMu (COG2423)
